Biosynthesis of various antibiotics - Streptomyces lunaelactis
KEGG pathway slk00998
Organism: Streptomyces lunaelactis (Prokaryotes > Bacteria > Actinomycetota > Streptomyces)
Genes are placed on KEGG's reference pathway by orthology. The organism may not use every step.
Class: Metabolism > Biosynthesis of other secondary metabolites

Reactions:
  Anthraniloyl-CoA => 2-Methylquinolin-4-ol. Anthraniloyl-CoA + 2 Malonyl-CoA <=> 2-Methylquinolin-4-ol + 3 CO2 + 3 CoA (R12049, EC 2.3.1.-). Catalysed by acyl carrier protein: SLUN_04110, SLUN_12100.
  L-Aspartate => (2S)-2-Nitrobutanedioate. L-Aspartate + 3 NADPH + 3 H+ + 3 Oxygen <=> (2S)-2-Nitrobutanedioate + 3 NADP+ + 4 H2O (R12907, EC 1.14.13.248). Catalysed by L-aspartate N-monooxygenase (nitrosuccinate-forming): SLUN_11645.
  O-Phospho-L-serine => N-[(2S)-2-Amino-2-carboxyethyl]-L-glutamate. O-Phospho-L-serine + L-Glutamate <=> N-[(2S)-2-Amino-2-carboxyethyl]-L-glutamate + Orthophosphate (R11705, EC 2.5.1.140). Catalysed by N-(2-amino-2-carboxyethyl)-L-glutamate synthase: SLUN_13825.
